Organism: Lutimaribacter pacificus. Proteins placed by automatic annotation (unreviewed entries).

Sub-pathway: 5-aminolevulinate from glycine
Step 1 of 1: 5-aminolevulinate synthase (EC 2.3.1.37). Genes: SAMN05444142_1011125 (A0A1H0AB28)
  succinyl-CoA + glycine + H(+) = 5-aminolevulinate + CO2 + CoA [RHEA:12921]

Sub-pathway: coproporphyrinogen-III from 5-aminolevulinate
Step 1 of 4: porphobilinogen synthase (EC 4.2.1.24). Genes: SAMN05444142_10556 (A0A1H0ESW7)
  2 5-aminolevulinate = porphobilinogen + 2 H2O + H(+) [RHEA:24064]
Step 2 of 4: hydroxymethylbilane synthase (EC 2.5.1.61). Genes: hemC (SAMN05444142_11138, A0A1H0N8Y4)
  4 porphobilinogen + H2O = hydroxymethylbilane + 4 NH4(+) [RHEA:13185]
Step 4 of 4: uroporphyrinogen decarboxylase (EC 4.1.1.37). Genes: hemE (SAMN05444142_11135, A0A1H0N8J3)
  uroporphyrinogen III + 4 H(+) = coproporphyrinogen III + 4 CO2 [RHEA:19865]

Sub-pathway: protoporphyrinogen-IX from coproporphyrinogen-III (AdoMet route)
Step 1 of 1: coproporphyrinogen dehydrogenase (EC 1.3.98.3). Genes: SAMN05444142_106237 (A0A1H0E1I4)
  coproporphyrinogen III + 2 S-adenosyl-L-methionine = protoporphyrinogen IX + 2 5'-deoxyadenosine + 2 L-methionine + 2 CO2 [RHEA:15425]

Sub-pathway: protoporphyrin-IX from protoporphyrinogen-IX
Step 1 of 1. Genes: SAMN05444142_10637 (A0A1H0EL27)
  protoporphyrinogen IX + 3 A = protoporphyrin IX + 3 AH2 [RHEA:62000]

Pathway: protoporphyrin-IX biosynthesis (porphyrin-containing compound metabolism) in Lutimaribacter pacificus.
